Organism: Lysobacter soli. Proteins placed by automatic annotation (unreviewed entries).

Member: aldose 1-epimerase (EC 5.1.3.3). Genes: DX912_09270 (A0A3D8VDH7)
  alpha-D-glucose = beta-D-glucose [RHEA:10264]

Pathway: hexose metabolism (carbohydrate metabolism) in Lysobacter soli.
